Organism: Oryza alta
Source: MapMan bin assignment (PLAZA 5.0)

Genes assigned to this bin (4):
GWHGAZTO051149, GWHGAZTO097612, GWHGAZTO048532, GWHGAZTO095113

MapMan bin: Cell cycle organisation > cytokinesis > phragmoplast disassembly > NACK-PQR signalling pathway > MAPKK-kinase (NPK/ANP)
Identifier: 13.4.4.1.2
Parent bin: Cell cycle organisation > cytokinesis > phragmoplast disassembly > NACK-PQR signalling pathway
